Organism: Marchantia polymorpha
Source: MapMan bin assignment (PLAZA 5.0)

Prolyl hydroxylase (3):
Mapoly0007s0174, Mapoly0032s0098, Mapoly0166s0015

MapMan bin: Protein modification > hydroxylation
Identifier: 18.9
Parent bin: Protein modification
Child terms with annotated genes: Protein modification > hydroxylation > prolyl hydroxylase (3)
